FAD biosynthesis in Spirosoma linguale DSM 74

Class: Cofactor biosynthesis. Proteins placed by automatic annotation (unreviewed entries).

Sub-pathway: FAD from FMN
Step 1 of 1: FAD synthase (EC 2.7.7.2); riboflavin kinase (EC 2.7.1.26). Genes: Slin_0790 (D2QH87)
  FMN + ATP + H(+) = FAD + diphosphate [RHEA:17237]
  riboflavin + ATP = FMN + ADP + H(+) [RHEA:14357]
